Organism: Fervidobacterium gondwanense DSM 13020. Proteins placed by automatic annotation (unreviewed entries).

Sub-pathway: spermidine from putrescine
Step 1 of 1: spermidine synthase (EC 2.5.1.16). Genes: speE (SAMN02745226_01338, A0A1M7SWV7)
  S-adenosyl 3-(methylsulfanyl)propylamine + putrescine = S-methyl-5'-thioadenosine + spermidine + H(+) [RHEA:12721]

Pathway: spermidine biosynthesis (amine and polyamine biosynthesis) in Fervidobacterium gondwanense DSM 13020.
